D-Amino acid metabolism - Macadamia integrifolia (macadamia nut)
KEGG pathway ming00470
Organism: Macadamia integrifolia (macadamia nut) (Eukaryotes > Plants > Eudicots > Protea family)
Projected from a reference pathway through KEGG orthologs, so not all of it need apply to this organism.
Class: Metabolism > Metabolism of other amino acids

## Reactions
L-Serine <=> D-Serine (R00589, EC 5.1.1.18). Catalysed by serine racemase: 122081224.
D-Cysteine => Pyruvate. D-Cysteine + H2O <=> Hydrogen sulfide + Ammonia + Pyruvate (R01874, EC 4.4.1.15). Catalysed by D-cysteine desulfhydrase: 122067394, 122078617, 122080523.
LL-2,6-Diaminoheptanedioate <=> meso-2,6-Diaminoheptanedioate (R02735, EC 5.1.1.7). Catalysed by diaminopimelate epimerase: 122057961, 122091515.
meso-2,6-Diaminoheptanedioate => L-Lysine. meso-2,6-Diaminoheptanedioate <=> L-Lysine + CO2 (R00451, EC 4.1.1.20). Catalysed by diaminopimelate decarboxylase: 122063091, 122075119.
